Organism: Zostera marina
Source: MapMan bin assignment (PLAZA 5.0)

Genes assigned to this bin (1):
- Zosma01g05860

MapMan bin: Photosynthesis > photophosphorylation > photosystem II > assembly > HCF244-OHP assembly factor complex > component OHP2
Identifier: 1.1.1.3.7.3
Parent bin: Photosynthesis > photophosphorylation > photosystem II > assembly > HCF244-OHP assembly factor complex
